One subsystem of AGORA2 Actinomyces georgiae DSM 6843, a genome-scale metabolic model of Actinomyces georgiae DSM 6843, version 2.01: 3 reactions and 2 genes.

1. acyl-CoA dehydrogenase (butanoyl-CoA), EC 1.3.8.1
   crotonoyl-CoA(4-) + H+ + NADH <-> Butanoyl-CoA + NAD+  (cytosol)
   Genes: g.207006.CDS.820
   MetaNetX MNXR410

2. acyl-CoA dehydrogenase (hexanoyl-CoA), EC 1.3.8.1
   H+ + trans-Hex-2-enoyl-CoA + NADH <-> Hexanoyl-CoA (n-C6:0CoA) + NAD+  (cytosol)
   Genes: g.207006.CDS.820
   MetaNetX MNXR413

3. acetoin dehydrogenase complex, EC 2.3.1.190
   (R)-Acetoin + CoA + NAD+ <-> Acetaldehyde + Acetyl-CoA + H+ + NADH  (cytosol)
   Genes: g.207006.CDS.1742 and unknown gene and g.207006.CDS.1742 and unknown gene
   MetaNetX MNXR9077

Genes: g.207006.CDS.820, g.207006.CDS.1742

Subsystem: Butanoate metabolism